Cholesterol metabolism in Malurus cyaneus samueli

Class: Steroid metabolism. Proteins placed by automatic annotation (unreviewed entries).

Member: glucosylceramidase (EC 3.2.1.45); galactosylceramidase (EC 3.2.1.46). Genes: ENSMCSG00000007418.1 (A0A8C5TPF7)
  a beta-D-glucosyl-(1<->1')-N-acylsphing-4-enine + H2O = an N-acylsphing-4-enine + D-glucose [RHEA:13269]
  cholesteryl 3-beta-D-glucoside + H2O = cholesterol + D-glucose [RHEA:11956]
  a beta-D-galactosyl-(1<->1')-N-acylsphing-4-enine + H2O = D-galactose + an N-acylsphing-4-enine [RHEA:14297]
  a beta-D-glucosyl-(1<->1')-N-acylsphing-4-enine + cholesterol = cholesteryl 3-beta-D-glucoside + an N-acylsphing-4-enine [RHEA:58264]
  a beta-D-galactosyl-(1<->1')-N-acylsphing-4-enine + cholesterol = cholesteryl 3-beta-D-galactoside + an N-acylsphing-4-enine [RHEA:70235]
  1-(beta-D-galactosyl)-N-dodecanoylsphing-4-enine + cholesterol = cholesteryl 3-beta-D-galactoside + N-dodecanoylsphing-4-enine [RHEA:70255]
  beta-D-glucosyl-N-(9Z-octadecenoyl)-sphing-4E-enine + cholesterol = N-(9Z-octadecenoyl)-sphing-4-enine + cholesteryl 3-beta-D-glucoside [RHEA:58324]
  beta-D-glucosyl-N-dodecanoylsphing-4-enine + cholesterol = N-dodecanoylsphing-4-enine + cholesteryl 3-beta-D-glucoside [RHEA:70307]
  a beta-D-xylosyl-(1<->1')-N-acylsphing-4-enine + cholesterol = cholesteryl 3-beta-D-xyloside + an N-acylsphing-4-enine [RHEA:70239]
  beta-D-xylosyl-(1<->1')-N-(9Z-octadecenoyl)-sphing-4-enine + cholesterol = cholesteryl 3-beta-D-xyloside + N-(9Z-octadecenoyl)-sphing-4-enine [RHEA:70251]
  beta-D-glucosyl-N-octanoylsphing-4E-enine + cholesterol = N-octanoylsphing-4-enine + cholesteryl 3-beta-D-glucoside [RHEA:70303]
  beta-D-glucosyl-(1<->1')-N-(15Z-tetracosenoyl)-sphing-4-enine + cholesterol = N-(15Z-tetracosenoyl)-sphing-4-enine + cholesteryl 3-beta-D-glucoside [RHEA:70315]
  beta-D-glucosyl-(1<->1)-N-octadecanoylsphing-4-enine + cholesterol = cholesteryl 3-beta-D-glucoside + N-octadecanoylsphing-4-enine [RHEA:70311]
Member: glucosylceramidase (EC 3.2.1.45); galactosylceramidase (EC 3.2.1.46). Genes: ENSMCSG00000007161.1 (A0A8C5TNC8)
  a beta-D-glucosyl-(1<->1')-N-acylsphing-4-enine + H2O = an N-acylsphing-4-enine + D-glucose [RHEA:13269]
  a beta-D-galactosyl-(1<->1')-N-acylsphing-4-enine + H2O = D-galactose + an N-acylsphing-4-enine [RHEA:14297]
  1-(beta-D-galactosyl)-N-dodecanoylsphing-4-enine + cholesterol = cholesteryl 3-beta-D-galactoside + N-dodecanoylsphing-4-enine [RHEA:70255]
  beta-D-glucosyl-N-(9Z-octadecenoyl)-sphing-4E-enine + cholesterol = N-(9Z-octadecenoyl)-sphing-4-enine + cholesteryl 3-beta-D-glucoside [RHEA:58324]
  a beta-D-galactosyl-(1<->1')-N-acylsphing-4-enine + cholesterol = cholesteryl 3-beta-D-galactoside + an N-acylsphing-4-enine [RHEA:70235]
  a beta-D-glucosyl-(1<->1')-N-acylsphing-4-enine + cholesterol = cholesteryl 3-beta-D-glucoside + an N-acylsphing-4-enine [RHEA:58264]
  cholesteryl 3-beta-D-glucoside + H2O = cholesterol + D-glucose [RHEA:11956]
  beta-D-glucosyl-N-octanoylsphing-4E-enine + cholesterol = N-octanoylsphing-4-enine + cholesteryl 3-beta-D-glucoside [RHEA:70303]
  beta-D-glucosyl-(1<->1')-N-(15Z-tetracosenoyl)-sphing-4-enine + cholesterol = N-(15Z-tetracosenoyl)-sphing-4-enine + cholesteryl 3-beta-D-glucoside [RHEA:70315]
  a beta-D-xylosyl-(1<->1')-N-acylsphing-4-enine + cholesterol = cholesteryl 3-beta-D-xyloside + an N-acylsphing-4-enine [RHEA:70239]
  beta-D-glucosyl-N-dodecanoylsphing-4-enine + cholesterol = N-dodecanoylsphing-4-enine + cholesteryl 3-beta-D-glucoside [RHEA:70307]
  beta-D-glucosyl-(1<->1)-N-octadecanoylsphing-4-enine + cholesterol = cholesteryl 3-beta-D-glucoside + N-octadecanoylsphing-4-enine [RHEA:70311]
  beta-D-xylosyl-(1<->1')-N-(9Z-octadecenoyl)-sphing-4-enine + cholesterol = cholesteryl 3-beta-D-xyloside + N-(9Z-octadecenoyl)-sphing-4-enine [RHEA:70251]
Member: glucosylceramidase (EC 3.2.1.45); galactosylceramidase (EC 3.2.1.46). Genes: ENSMCSG00000007161.1 (A0A8C5TML3)
  a beta-D-glucosyl-(1<->1')-N-acylsphing-4-enine + H2O = an N-acylsphing-4-enine + D-glucose [RHEA:13269]
  a beta-D-glucosyl-(1<->1')-N-acylsphing-4-enine + cholesterol = cholesteryl 3-beta-D-glucoside + an N-acylsphing-4-enine [RHEA:58264]
  a beta-D-galactosyl-(1<->1')-N-acylsphing-4-enine + H2O = D-galactose + an N-acylsphing-4-enine [RHEA:14297]
  a beta-D-galactosyl-(1<->1')-N-acylsphing-4-enine + cholesterol = cholesteryl 3-beta-D-galactoside + an N-acylsphing-4-enine [RHEA:70235]
  beta-D-glucosyl-N-(9Z-octadecenoyl)-sphing-4E-enine + cholesterol = N-(9Z-octadecenoyl)-sphing-4-enine + cholesteryl 3-beta-D-glucoside [RHEA:58324]
  1-(beta-D-galactosyl)-N-dodecanoylsphing-4-enine + cholesterol = cholesteryl 3-beta-D-galactoside + N-dodecanoylsphing-4-enine [RHEA:70255]
  cholesteryl 3-beta-D-glucoside + H2O = cholesterol + D-glucose [RHEA:11956]
  beta-D-glucosyl-N-octanoylsphing-4E-enine + cholesterol = N-octanoylsphing-4-enine + cholesteryl 3-beta-D-glucoside [RHEA:70303]
  beta-D-glucosyl-(1<->1')-N-(15Z-tetracosenoyl)-sphing-4-enine + cholesterol = N-(15Z-tetracosenoyl)-sphing-4-enine + cholesteryl 3-beta-D-glucoside [RHEA:70315]
  beta-D-glucosyl-N-dodecanoylsphing-4-enine + cholesterol = N-dodecanoylsphing-4-enine + cholesteryl 3-beta-D-glucoside [RHEA:70307]
  beta-D-xylosyl-(1<->1')-N-(9Z-octadecenoyl)-sphing-4-enine + cholesterol = cholesteryl 3-beta-D-xyloside + N-(9Z-octadecenoyl)-sphing-4-enine [RHEA:70251]
  a beta-D-xylosyl-(1<->1')-N-acylsphing-4-enine + cholesterol = cholesteryl 3-beta-D-xyloside + an N-acylsphing-4-enine [RHEA:70239]
  beta-D-glucosyl-(1<->1)-N-octadecanoylsphing-4-enine + cholesterol = cholesteryl 3-beta-D-glucoside + N-octadecanoylsphing-4-enine [RHEA:70311]
Member: glucosylceramidase (EC 3.2.1.45); galactosylceramidase (EC 3.2.1.46). Genes: ENSMCSG00000007161.1 (A0A8C5TNC3)
  a beta-D-glucosyl-(1<->1')-N-acylsphing-4-enine + H2O = an N-acylsphing-4-enine + D-glucose [RHEA:13269]
  a beta-D-glucosyl-(1<->1')-N-acylsphing-4-enine + cholesterol = cholesteryl 3-beta-D-glucoside + an N-acylsphing-4-enine [RHEA:58264]
  a beta-D-galactosyl-(1<->1')-N-acylsphing-4-enine + cholesterol = cholesteryl 3-beta-D-galactoside + an N-acylsphing-4-enine [RHEA:70235]
  1-(beta-D-galactosyl)-N-dodecanoylsphing-4-enine + cholesterol = cholesteryl 3-beta-D-galactoside + N-dodecanoylsphing-4-enine [RHEA:70255]
  beta-D-glucosyl-N-(9Z-octadecenoyl)-sphing-4E-enine + cholesterol = N-(9Z-octadecenoyl)-sphing-4-enine + cholesteryl 3-beta-D-glucoside [RHEA:58324]
  a beta-D-galactosyl-(1<->1')-N-acylsphing-4-enine + H2O = D-galactose + an N-acylsphing-4-enine [RHEA:14297]
  cholesteryl 3-beta-D-glucoside + H2O = cholesterol + D-glucose [RHEA:11956]
  beta-D-glucosyl-N-octanoylsphing-4E-enine + cholesterol = N-octanoylsphing-4-enine + cholesteryl 3-beta-D-glucoside [RHEA:70303]
  beta-D-glucosyl-(1<->1')-N-(15Z-tetracosenoyl)-sphing-4-enine + cholesterol = N-(15Z-tetracosenoyl)-sphing-4-enine + cholesteryl 3-beta-D-glucoside [RHEA:70315]
  beta-D-glucosyl-N-dodecanoylsphing-4-enine + cholesterol = N-dodecanoylsphing-4-enine + cholesteryl 3-beta-D-glucoside [RHEA:70307]
  a beta-D-xylosyl-(1<->1')-N-acylsphing-4-enine + cholesterol = cholesteryl 3-beta-D-xyloside + an N-acylsphing-4-enine [RHEA:70239]
  beta-D-xylosyl-(1<->1')-N-(9Z-octadecenoyl)-sphing-4-enine + cholesterol = cholesteryl 3-beta-D-xyloside + N-(9Z-octadecenoyl)-sphing-4-enine [RHEA:70251]
  beta-D-glucosyl-(1<->1)-N-octadecanoylsphing-4-enine + cholesterol = cholesteryl 3-beta-D-glucoside + N-octadecanoylsphing-4-enine [RHEA:70311]
Member: adrenodoxin-NADP(+) reductase (EC 1.18.1.6). Genes: ENSMCSG00000007882.1 (A0A8C5TRY5)
  2 reduced [adrenodoxin] + NADP(+) + H(+) = 2 oxidized [adrenodoxin] + NADPH [RHEA:42312]
Member: glucosylceramidase (EC 3.2.1.45); galactosylceramidase (EC 3.2.1.46). Genes: ENSMCSG00000007418.1 (A0A8C5TRE4)
  a beta-D-glucosyl-(1<->1')-N-acylsphing-4-enine + cholesterol = cholesteryl 3-beta-D-glucoside + an N-acylsphing-4-enine [RHEA:58264]
  a beta-D-glucosyl-(1<->1')-N-acylsphing-4-enine + H2O = an N-acylsphing-4-enine + D-glucose [RHEA:13269]
  cholesteryl 3-beta-D-glucoside + H2O = cholesterol + D-glucose [RHEA:11956]
  1-(beta-D-galactosyl)-N-dodecanoylsphing-4-enine + cholesterol = cholesteryl 3-beta-D-galactoside + N-dodecanoylsphing-4-enine [RHEA:70255]
  beta-D-glucosyl-N-(9Z-octadecenoyl)-sphing-4E-enine + cholesterol = N-(9Z-octadecenoyl)-sphing-4-enine + cholesteryl 3-beta-D-glucoside [RHEA:58324]
  a beta-D-galactosyl-(1<->1')-N-acylsphing-4-enine + H2O = D-galactose + an N-acylsphing-4-enine [RHEA:14297]
  a beta-D-galactosyl-(1<->1')-N-acylsphing-4-enine + cholesterol = cholesteryl 3-beta-D-galactoside + an N-acylsphing-4-enine [RHEA:70235]
  beta-D-glucosyl-N-octanoylsphing-4E-enine + cholesterol = N-octanoylsphing-4-enine + cholesteryl 3-beta-D-glucoside [RHEA:70303]
  beta-D-glucosyl-(1<->1')-N-(15Z-tetracosenoyl)-sphing-4-enine + cholesterol = N-(15Z-tetracosenoyl)-sphing-4-enine + cholesteryl 3-beta-D-glucoside [RHEA:70315]
  a beta-D-xylosyl-(1<->1')-N-acylsphing-4-enine + cholesterol = cholesteryl 3-beta-D-xyloside + an N-acylsphing-4-enine [RHEA:70239]
  beta-D-glucosyl-N-dodecanoylsphing-4-enine + cholesterol = N-dodecanoylsphing-4-enine + cholesteryl 3-beta-D-glucoside [RHEA:70307]
  beta-D-glucosyl-(1<->1)-N-octadecanoylsphing-4-enine + cholesterol = cholesteryl 3-beta-D-glucoside + N-octadecanoylsphing-4-enine [RHEA:70311]
  beta-D-xylosyl-(1<->1')-N-(9Z-octadecenoyl)-sphing-4-enine + cholesterol = cholesteryl 3-beta-D-xyloside + N-(9Z-octadecenoyl)-sphing-4-enine [RHEA:70251]
Member: glucosylceramidase (EC 3.2.1.45); galactosylceramidase (EC 3.2.1.46). Genes: ENSMCSG00000007347.1 (A0A8C5TQI3)
  a beta-D-glucosyl-(1<->1')-N-acylsphing-4-enine + cholesterol = cholesteryl 3-beta-D-glucoside + an N-acylsphing-4-enine [RHEA:58264]
  a beta-D-glucosyl-(1<->1')-N-acylsphing-4-enine + H2O = an N-acylsphing-4-enine + D-glucose [RHEA:13269]
  1-(beta-D-galactosyl)-N-dodecanoylsphing-4-enine + cholesterol = cholesteryl 3-beta-D-galactoside + N-dodecanoylsphing-4-enine [RHEA:70255]
  a beta-D-galactosyl-(1<->1')-N-acylsphing-4-enine + cholesterol = cholesteryl 3-beta-D-galactoside + an N-acylsphing-4-enine [RHEA:70235]
  cholesteryl 3-beta-D-glucoside + H2O = cholesterol + D-glucose [RHEA:11956]
  beta-D-glucosyl-N-(9Z-octadecenoyl)-sphing-4E-enine + cholesterol = N-(9Z-octadecenoyl)-sphing-4-enine + cholesteryl 3-beta-D-glucoside [RHEA:58324]
  a beta-D-galactosyl-(1<->1')-N-acylsphing-4-enine + H2O = D-galactose + an N-acylsphing-4-enine [RHEA:14297]
  beta-D-xylosyl-(1<->1')-N-(9Z-octadecenoyl)-sphing-4-enine + cholesterol = cholesteryl 3-beta-D-xyloside + N-(9Z-octadecenoyl)-sphing-4-enine [RHEA:70251]
  beta-D-glucosyl-(1<->1)-N-octadecanoylsphing-4-enine + cholesterol = cholesteryl 3-beta-D-glucoside + N-octadecanoylsphing-4-enine [RHEA:70311]
  beta-D-glucosyl-N-dodecanoylsphing-4-enine + cholesterol = N-dodecanoylsphing-4-enine + cholesteryl 3-beta-D-glucoside [RHEA:70307]
  beta-D-glucosyl-N-octanoylsphing-4E-enine + cholesterol = N-octanoylsphing-4-enine + cholesteryl 3-beta-D-glucoside [RHEA:70303]
  beta-D-glucosyl-(1<->1')-N-(15Z-tetracosenoyl)-sphing-4-enine + cholesterol = N-(15Z-tetracosenoyl)-sphing-4-enine + cholesteryl 3-beta-D-glucoside [RHEA:70315]
  a beta-D-xylosyl-(1<->1')-N-acylsphing-4-enine + cholesterol = cholesteryl 3-beta-D-xyloside + an N-acylsphing-4-enine [RHEA:70239]
Member: galactosylceramidase (EC 3.2.1.46); glucosylceramidase (EC 3.2.1.45). Genes: ENSMCSG00000007325.1 (A0A8C5TQ53), ENSMCSG00000007347.1 (A0A8C5TS34)
  beta-D-glucosyl-N-(9Z-octadecenoyl)-sphing-4E-enine + cholesterol = N-(9Z-octadecenoyl)-sphing-4-enine + cholesteryl 3-beta-D-glucoside [RHEA:58324]
  1-(beta-D-galactosyl)-N-dodecanoylsphing-4-enine + cholesterol = cholesteryl 3-beta-D-galactoside + N-dodecanoylsphing-4-enine [RHEA:70255]
  a beta-D-glucosyl-(1<->1')-N-acylsphing-4-enine + cholesterol = cholesteryl 3-beta-D-glucoside + an N-acylsphing-4-enine [RHEA:58264]
  a beta-D-galactosyl-(1<->1')-N-acylsphing-4-enine + H2O = D-galactose + an N-acylsphing-4-enine [RHEA:14297]
  a beta-D-galactosyl-(1<->1')-N-acylsphing-4-enine + cholesterol = cholesteryl 3-beta-D-galactoside + an N-acylsphing-4-enine [RHEA:70235]
  cholesteryl 3-beta-D-glucoside + H2O = cholesterol + D-glucose [RHEA:11956]
  a beta-D-glucosyl-(1<->1')-N-acylsphing-4-enine + H2O = an N-acylsphing-4-enine + D-glucose [RHEA:13269]
  beta-D-glucosyl-(1<->1)-N-octadecanoylsphing-4-enine + cholesterol = cholesteryl 3-beta-D-glucoside + N-octadecanoylsphing-4-enine [RHEA:70311]
  beta-D-xylosyl-(1<->1')-N-(9Z-octadecenoyl)-sphing-4-enine + cholesterol = cholesteryl 3-beta-D-xyloside + N-(9Z-octadecenoyl)-sphing-4-enine [RHEA:70251]
  a beta-D-xylosyl-(1<->1')-N-acylsphing-4-enine + cholesterol = cholesteryl 3-beta-D-xyloside + an N-acylsphing-4-enine [RHEA:70239]
  beta-D-glucosyl-N-octanoylsphing-4E-enine + cholesterol = N-octanoylsphing-4-enine + cholesteryl 3-beta-D-glucoside [RHEA:70303]
  beta-D-glucosyl-(1<->1')-N-(15Z-tetracosenoyl)-sphing-4-enine + cholesterol = N-(15Z-tetracosenoyl)-sphing-4-enine + cholesteryl 3-beta-D-glucoside [RHEA:70315]
  beta-D-glucosyl-N-dodecanoylsphing-4-enine + cholesterol = N-dodecanoylsphing-4-enine + cholesteryl 3-beta-D-glucoside [RHEA:70307]
Member: glucosylceramidase (EC 3.2.1.45); galactosylceramidase (EC 3.2.1.46). Genes: ENSMCSG00000007418.1 (A0A8C5X4T4)
  1-(beta-D-galactosyl)-N-dodecanoylsphing-4-enine + cholesterol = cholesteryl 3-beta-D-galactoside + N-dodecanoylsphing-4-enine [RHEA:70255]
  a beta-D-galactosyl-(1<->1')-N-acylsphing-4-enine + cholesterol = cholesteryl 3-beta-D-galactoside + an N-acylsphing-4-enine [RHEA:70235]
  beta-D-glucosyl-N-(9Z-octadecenoyl)-sphing-4E-enine + cholesterol = N-(9Z-octadecenoyl)-sphing-4-enine + cholesteryl 3-beta-D-glucoside [RHEA:58324]
  cholesteryl 3-beta-D-glucoside + H2O = cholesterol + D-glucose [RHEA:11956]
  a beta-D-glucosyl-(1<->1')-N-acylsphing-4-enine + H2O = an N-acylsphing-4-enine + D-glucose [RHEA:13269]
  a beta-D-galactosyl-(1<->1')-N-acylsphing-4-enine + H2O = D-galactose + an N-acylsphing-4-enine [RHEA:14297]
  a beta-D-glucosyl-(1<->1')-N-acylsphing-4-enine + cholesterol = cholesteryl 3-beta-D-glucoside + an N-acylsphing-4-enine [RHEA:58264]
  beta-D-xylosyl-(1<->1')-N-(9Z-octadecenoyl)-sphing-4-enine + cholesterol = cholesteryl 3-beta-D-xyloside + N-(9Z-octadecenoyl)-sphing-4-enine [RHEA:70251]
  beta-D-glucosyl-N-dodecanoylsphing-4-enine + cholesterol = N-dodecanoylsphing-4-enine + cholesteryl 3-beta-D-glucoside [RHEA:70307]
  beta-D-glucosyl-N-octanoylsphing-4E-enine + cholesterol = N-octanoylsphing-4-enine + cholesteryl 3-beta-D-glucoside [RHEA:70303]
  beta-D-glucosyl-(1<->1')-N-(15Z-tetracosenoyl)-sphing-4-enine + cholesterol = N-(15Z-tetracosenoyl)-sphing-4-enine + cholesteryl 3-beta-D-glucoside [RHEA:70315]
  a beta-D-xylosyl-(1<->1')-N-acylsphing-4-enine + cholesterol = cholesteryl 3-beta-D-xyloside + an N-acylsphing-4-enine [RHEA:70239]
  beta-D-glucosyl-(1<->1)-N-octadecanoylsphing-4-enine + cholesterol = cholesteryl 3-beta-D-glucoside + N-octadecanoylsphing-4-enine [RHEA:70311]
Other members. Genes: ENSMCSG00000013892.1 (A0A8C5UCC9)
